A KEGG organism pathway
Organism: Xanthomonas hawaiiensis (Prokaryotes > Bacteria > other Gammaproteobacteria > Xanthomonas)
The steps and any description are KEGG's general ones. This genome's genes are matched to them by orthology.
Only part of this genome's gene assignments is listed here.

## Reactions
  D-Galactonate => 2-Dehydro-3-deoxy-D-galactonate. D-Galactonate <=> 2-Dehydro-3-deoxy-D-galactonate + H2O (R03033, EC 4.2.1.6). Catalysed by galactonate dehydratase: dgoD (PG878_11905).
  Galactan => D-Galactose. Galactan + H2O <=> D-Galactose + Galactan (R01105, EC 3.2.1.23). Catalysed by beta-galactosidase: PG878_06620.
  D-Glucose 1-phosphate <=> UDP-glucose. UTP + D-Glucose 1-phosphate <=> Diphosphate + UDP-glucose (R00289, EC 2.7.7.9). Catalysed by UTP--glucose-1-phosphate uridylyltransferase: galU (PG878_09915).

This pathway is Galactose metabolism - Xanthomonas hawaiiensis.
KEGG pathway xha00052
Class: Metabolism > Carbohydrate metabolism

## Modules complete in this genome
  Galactonate degradation, De Ley-Doudoroff pathway, galactonate => glycerate-3P (M00552)
